Carbapenem biosynthesis - Pseudoblastomonas flavescens
KEGG pathway aflv00332
Organism: Pseudoblastomonas flavescens (Prokaryotes > Bacteria > Alphaproteobacteria > Pseudoblastomonas)
Derived from the reference map by orthology, which does not show that the pathway is active here.
Class: Metabolism > Biosynthesis of other secondary metabolites

Reactions
  L-Glutamate => L-Glutamyl 5-phosphate. ATP + L-Glutamate <=> ADP + L-Glutamyl 5-phosphate (R00239, EC 2.7.2.11). Catalysed by glutamate 5-kinase: proB (QQW98_02125), proB (QQW98_10720).
  L-Glutamyl 5-phosphate => L-Glutamate 5-semialdehyde. L-Glutamate 5-semialdehyde + Orthophosphate + NADP+ <=> L-Glutamyl 5-phosphate + NADPH + H+ (R03313, EC 1.2.1.41). Catalysed by glutamate-5-semialdehyde dehydrogenase: QQW98_10710.
